Organism: Rattus norvegicus (translated from human by orthology)
Evidence: text mining, prediction, high-throughput screens or automatic expansion of pathway diagrams; not curated as such by hand

Text-mined or predicted regulation:
- Transcription factors without a cited paper, each regulates transcription of [this gene product]: A0A8I5ZMQ8, Rad21 [ENCODE-distal]; E2f4, Egr1 [PAZAR, DoRothEA confidence D]

Target: A0A0G2K505
Identifier: A0A0G2K505